Butanoate metabolism - Lysobacter sp. TY2-98
KEGG pathway lyt00650
Organism: Lysobacter sp. TY2-98 (Prokaryotes > Bacteria > other Gammaproteobacteria > Lysobacter)
Derived from the reference map by orthology, which does not show that the pathway is active here.
Class: Metabolism > Carbohydrate metabolism

[Ketone body biosynthesis, acetyl-CoA => acetoacetate/3-hydroxybutyrate/acetone (module M00088, partly present)]
1) Acetyl-CoA <=> Acetoacetyl-CoA. 2 Acetyl-CoA <=> CoA + Acetoacetyl-CoA (R00238, EC 2.3.1.9). Catalysed by acetyl-CoA C-acetyltransferase: DWG18_14270, DWG18_07870.
2) Acetoacetyl-CoA + Acetyl-CoA => (S)-3-Hydroxy-3-methylglutaryl-CoA. Reaction R01978. No gene is listed for this step.
3) (S)-3-Hydroxy-3-methylglutaryl-CoA => Acetoacetate + Acetyl-CoA. (S)-3-Hydroxy-3-methylglutaryl-CoA <=> Acetyl-CoA + Acetoacetate (R01360, EC 4.1.3.4). Catalysed by hydroxymethylglutaryl-CoA lyase: DWG18_07930.
4) Acetoacetate <=> (R)-3-Hydroxybutanoate. (R)-3-Hydroxybutanoate + NAD+ <=> Acetoacetate + NADH + H+ (R01361, EC 1.1.1.30). Catalysed by 3-hydroxybutyrate dehydrogenase: DWG18_05220.
5) From the product of step 3: Acetoacetate => Acetone. Reaction R01366. No gene is listed for this step.

[Further reactions]
Acetoacetate <=> Acetoacetyl-CoA. Succinyl-CoA + Acetoacetate <=> Succinate + Acetoacetyl-CoA (R00410, EC 2.8.3.5). Catalysed by 3-oxoacid CoA-transferase subunit A: DWG18_00420; 3-oxoacid CoA-transferase subunit B: DWG18_00425.
Succinate <=> Fumarate. Quinone + Succinate <=> Hydroquinone + Fumarate (R02164, EC 1.3.5.1). Catalysed by succinate dehydrogenase flavoprotein subunit: DWG18_04525; succinate dehydrogenase iron-sulfur subunit: DWG18_04530; succinate dehydrogenase cytochrome b subunit: sdhC (DWG18_04515); succinate dehydrogenase membrane anchor subunit: sdhD (DWG18_04520).
Crotonoyl-CoA <=> (S)-3-Hydroxybutanoyl-CoA. (S)-3-Hydroxybutanoyl-CoA <=> Crotonoyl-CoA + H2O (R03026, EC 4.2.1.150, 4.2.1.17). Catalysed by short-chain-enoyl-CoA hydratase: DWG18_06735; 3-hydroxyacyl-CoA dehydrogenase / enoyl-CoA hydratase / 3-hydroxybutyryl-CoA epimerase: DWG18_08445.
(S)-3-Hydroxybutanoyl-CoA <=> Acetoacetyl-CoA. (S)-3-Hydroxybutanoyl-CoA + NAD+ <=> Acetoacetyl-CoA + NADH + H+ (R01975, EC 1.1.1.35). Catalysed by 3-hydroxyacyl-CoA dehydrogenase / enoyl-CoA hydratase / 3-hydroxybutyryl-CoA epimerase: DWG18_08445; 3-hydroxyacyl-CoA dehydrogenase: DWG18_05030.
(S)-3-Hydroxybutanoyl-CoA <=> (R)-3-Hydroxybutanoyl-CoA (R03276, EC 5.1.2.3). Catalysed by 3-hydroxyacyl-CoA dehydrogenase / enoyl-CoA hydratase / 3-hydroxybutyryl-CoA epimerase: DWG18_08445.
(R)-3-Hydroxybutanoyl-CoA <=> Acetoacetyl-CoA. (R)-3-Hydroxybutanoyl-CoA + NADP+ <=> Acetoacetyl-CoA + NADPH + H+ (R01977, EC 1.1.1.36). Catalysed by acetoacetyl-CoA reductase: phbB (DWG18_08245).
(R)-3-Hydroxybutanoyl-CoA <=> Crotonoyl-CoA. (R)-3-Hydroxybutanoyl-CoA <=> Crotonoyl-CoA + H2O (R03027, EC 4.2.1.55). Catalysed by 3-hydroxybutyryl-CoA dehydratase: DWG18_00380.
(R)-3-Hydroxybutanoyl-CoA <=> Poly-beta-hydroxybutyrate. n (R)-3-Hydroxybutanoyl-CoA <=> Poly-beta-hydroxybutyrate + n CoA (R04254, EC 2.3.1.304). Catalysed by poly[(R)-3-hydroxyalkanoate] polymerase subunit PhaC: DWG18_06070; poly[(R)-3-hydroxyalkanoate] polymerase subunit PhaE: DWG18_06075.
Poly-beta-hydroxybutyrate <=> (R)-3-((R)-3-Hydroxybutanoyloxy)butanoate. Poly-beta-hydroxybutyrate + H2O <=> Poly[(R)-3-hydroxybutanoate]x + (R)-3-((R)-3-Hydroxybutanoyloxy)butanoate (R05118, EC 3.1.1.75). Catalysed by poly(3-hydroxybutyrate) depolymerase: phaZ (DWG18_09280).
(R)-3-((R)-3-Hydroxybutanoyloxy)butanoate <=> (R)-3-Hydroxybutanoate. (R)-3-((R)-3-Hydroxybutanoyloxy)butanoate + H2O <=> 2 (R)-3-Hydroxybutanoate (R00048, EC 3.1.1.22). Catalysed by hydroxybutyrate-dimer hydrolase: DWG18_05225.
